D-ribose degradation in Paenibacillus crassostreae

Class: Carbohydrate metabolism. Proteins placed by automatic annotation (unreviewed entries).

Sub-pathway: D-ribose 5-phosphate from beta-D-ribopyranose
Step 1 of 2: D-ribose pyranase (EC 5.4.99.62). Genes: rbsD (PNBC_12210, A0A167DUE2)
  beta-D-ribopyranose = beta-D-ribofuranose [RHEA:25432]
Step 2 of 2: ribokinase (EC 2.7.1.15). Genes: rbsK (PNBC_12205, A0A167DUD2)
  D-ribose + ATP = D-ribose 5-phosphate + ADP + H(+) [RHEA:13697]
